Organism: Gilliamella intestini. Proteins placed by automatic annotation (unreviewed entries).

Sub-pathway: D-glyceraldehyde 3-phosphate and glycerone phosphate from D-tagatose 6-phosphate
Step 2 of 2: tagatose-bisphosphate aldolase (EC 4.1.2.40). Genes: GA0061080_101538 (A0A1C4B037)
  D-tagatofuranose 1,6-bisphosphate = D-glyceraldehyde 3-phosphate + dihydroxyacetone phosphate [RHEA:22948]

Not placed at a step:
Other members. Genes: GA0061080_102715 (A0A1C4BZW7), GA0061080_105912 (A0A1C4D5K5)

Pathway: D-tagatose 6-phosphate degradation (carbohydrate metabolism) in Gilliamella intestini.
